Menaquinone biosynthesis in Promicromonospora sukumoe

Class: Quinol/quinone metabolism. Proteins placed by automatic annotation (unreviewed entries).

Sub-pathway: menaquinol from 1,4-dihydroxy-2-naphthoate
Step 1 of 2: 1,4-dihydroxy-2-naphthoate polyprenyltransferase (EC 2.5.1.74). Genes: menA (FHX71_005345, A0A7W3JEE5)
  an all-trans-polyprenyl diphosphate + 1,4-dihydroxy-2-naphthoate + H(+) = a 2-demethylmenaquinol + CO2 + diphosphate [RHEA:26478]
Step 2 of 2: demethylmenaquinone methyltransferase (EC 2.1.1.163). Genes: menG (FHX71_005361, A0A7W3JEL2)
  a 2-demethylmenaquinol + S-adenosyl-L-methionine = a menaquinol + S-adenosyl-L-homocysteine + H(+) [RHEA:42640]

Not placed at a step:
Member: o-succinylbenzoate synthase (EC 4.2.1.113). Genes: menC (FHX71_005353, A0A7W3PH02)
  (1R,6R)-6-hydroxy-2-succinyl-cyclohexa-2,4-diene-1-carboxylate = 2-succinylbenzoate + H2O [RHEA:10196]
Member: 2-succinyl-5-enolpyruvyl-6-hydroxy-3-cyclohexene-1-carboxylic-acid synthase (EC 2.2.1.9). Genes: menD (FHX71_005354, A0A7W3PH45)
  isochorismate + 2-oxoglutarate + H(+) = 5-enolpyruvoyl-6-hydroxy-2-succinyl-cyclohex-3-ene-1-carboxylate + CO2 [RHEA:25593]
Member: 1,4-dihydroxy-2-naphthoyl-CoA synthase (EC 4.1.3.36). Genes: menB (FHX71_005350, A0A7W3JEH6)
  2-succinylbenzoyl-CoA + H(+) = 1,4-dihydroxy-2-naphthoyl-CoA + H2O [RHEA:26562]
Other members. Genes: FHX71_001751 (A0A7W3PDR5)
